Nucleotide Salvage Pathway in Limnochorda pilosa HC45
Subsystem of EMBL GEMs Limnochorda pilosa HC45, a genome-scale metabolic model of Limnochorda pilosa HC45. It holds 100 reactions and 50 genes.
The model file names no subsystems; reactions are grouped by the subsystem or pathway that their identifiers have in BiGG, VMH, KEGG or MetaCyc, so a group may be only a fragment of its pathway.

1. 2',3'-cyclic-nucleotide phosphodiesterase (UMP) (periplasm), EC 3.1.4.16
   2',3'-Cyclic UMP + H2O -> 3'-UMP + H+  (periplasm)
   Genes: WP_082726108.1

2. 3'-nucleotidase (UMP) (periplasm), EC 3.1.3.6
   3'-UMP + H2O -> Phosphate + Uridine  (periplasm)
   Genes: WP_082726108.1

3. 2',3'-cyclic-nucleotide phosphodiesterase (CMP) (periplasm), EC 3.1.4.16
   2',3'-Cyclic CMP + H2O -> 3'-cmp + H+  (periplasm)
   Genes: WP_082726108.1

4. 3'-nucleotidase (CMP) (periplasm), EC 3.1.3.6
   3'-cmp + H2O -> Cytidine + Phosphate  (periplasm)
   Genes: WP_082726108.1

5. 2',3'-cyclic-nucleotide phosphodiesterase (AMP) (periplasm), EC 3.1.4.16
   2',3'-Cyclic AMP + H2O -> 3'-AMP + H+  (periplasm)
   Genes: WP_082726108.1

6. 3'-nucleotidase (AMP) (periplasm), EC 3.1.3.6
   3'-AMP + H2O -> Adenosine + Phosphate  (periplasm)
   Genes: WP_082726108.1

7. 2',3'-cyclic-nucleotide phosphodiesterase (GMP) (periplasm), EC 3.1.4.16
   2',3'-Cyclic GMP + H2O -> 3'-GMP + H+  (periplasm)
   Genes: WP_082726108.1

8. 3'-nucleotidase (GMP) (periplasm), EC 3.1.3.6
   3'-GMP + H2O -> Guanosine + Phosphate  (periplasm)
   Genes: WP_082726108.1

9. Adenine deaminase, EC 3.5.4.2
   Adenine + H+ + H2O -> Hypoxanthine + Ammonium  (cytosol)
   Genes: WP_068137094.1 or WP_082726441.1

10. Hypoxanthine dehydrogenase, EC 1.17.1.4
   H2O + Hypoxanthine + Nicotinamide adenine dinucleotide -> H+ + Nicotinamide adenine dinucleotide - reduced + Xanthine  (cytosol)
   Genes: WP_082725898.1

11. Purine-nucleoside phosphorylase (Xanthosine), EC 2.4.2.1
   Phosphate + Xanthosine <-> Alpha-D-Ribose 1-phosphate + Xanthine  (cytosol)

12. Purine-nucleoside phosphorylase (Inosine), EC 2.4.2.15
   Inosine + Phosphate <-> Hypoxanthine + Alpha-D-Ribose 1-phosphate  (cytosol)

13. Hypoxanthine phosphoribosyltransferase (Hypoxanthine), EC 2.4.2.8
   Hypoxanthine + 5-Phospho-alpha-D-ribose 1-diphosphate -> IMP + Diphosphate  (cytosol)
   Genes: WP_068134361.1 or WP_068139316.1

14. 5'-nucleotidase (IMP), EC 3.1.3.5
   H2O + IMP -> Inosine + Phosphate  (cytosol)
   Genes: WP_082726038.1

15. Purine-nucleoside phosphorylase (Deoxyinosine), EC 2.4.2.4
   Deoxyinosine + Phosphate <-> 2-Deoxy-D-ribose 1-phosphate + Hypoxanthine  (cytosol)

16. Deoxyuridine phosphorylase, EC 2.4.2.4
   Deoxyuridine + Phosphate <-> 2-Deoxy-D-ribose 1-phosphate + Uracil  (cytosol)
   Genes: WP_068136560.1

17. Purine-nucleoside phosphorylase (Deoxyguanosine), EC 2.4.2.4
   Deoxyguanosine + Phosphate <-> 2-Deoxy-D-ribose 1-phosphate + Guanine  (cytosol)

18. Thymidine phosphorylase, EC 2.4.2.4
   Phosphate + Thymidine <-> 2-Deoxy-D-ribose 1-phosphate + Thymine  (cytosol)
   Genes: WP_068136560.1

19. Guanine phosphoribosyltransferase, EC 2.4.2.8
   Guanine + 5-Phospho-alpha-D-ribose 1-diphosphate -> GMP + Diphosphate  (cytosol)
   Genes: WP_068134361.1 or WP_068138848.1 or WP_068139316.1

20. Guanylate kinase (GMP:ATP), EC 2.7.4.8
   ATP + GMP <-> ADP + GDP  (cytosol)
   Genes: WP_068136268.1

21. 5'-nucleotidase (GMP), EC 3.1.3.5
   GMP + H2O -> Guanosine + Phosphate  (cytosol)
   Genes: WP_082726038.1 or WP_082726108.1

22. Pyrimidine-nucleoside phosphorylase (uracil), EC 2.4.2.3
   Phosphate + Uridine <-> Alpha-D-Ribose 1-phosphate + Uracil  (cytosol)
   Genes: WP_068133615.1 or WP_068134099.1 or WP_068136560.1

23. Pyrimidine oxygenase
   H+ + Nicotinamide adenine dinucleotide - reduced + O2 + Uracil -> Nicotinamide adenine dinucleotide + Ureidoacrylate peracid  (cytosol)

24. Peroxyureidoacrylate hydrolase, EC 3.5.1.110
   H2O + Ureidoacrylate peracid -> Carbamate + H+ + Peroxyaminoacrylate  (cytosol)

25. Carbamate deaminase, EC 4.2.1.104
   Carbamate + 2 H+ -> CO2 + Ammonium  (cytosol)
   Genes: none (spontaneous)

26. Peroxyaminoacrylate reductase
   Nicotinamide adenine dinucleotide - reduced + Peroxyaminoacrylate -> 3-Aminoacrylate + H2O + Nicotinamide adenine dinucleotide  (cytosol)
   Genes: WP_068137302.1

27. 3-aminoacrylate hydrolase, EC 3.5.1.-
   3-Aminoacrylate + H+ + H2O -> Malonate semialdehyde + Ammonium  (cytosol)
   Genes: WP_068139790.1

28. Uracil phosphoribosyltransferase, EC 2.4.2.9
   5-Phospho-alpha-D-ribose 1-diphosphate + Uracil -> Diphosphate + UMP  (cytosol)
   Genes: WP_068139998.1 or WP_068141697.1

29. 5'-nucleotidase (UMP), EC 3.1.3.5
   H2O + UMP -> Phosphate + Uridine  (cytosol)
   Genes: WP_082726038.1 or WP_082726108.1

30. UMP kinase, EC 2.7.4.4
   ATP + UMP <-> ADP + UDP  (cytosol)
   Genes: WP_068136502.1 or WP_068136748.1

31. Xanthine dehydrogenase, EC 1.17.1.4
   H2O + Nicotinamide adenine dinucleotide + Xanthine -> H+ + Nicotinamide adenine dinucleotide - reduced + Urate  (cytosol)
   Genes: WP_082725898.1

32. Xanthine phosphoribosyltransferase, EC 2.4.2.8
   5-Phospho-alpha-D-ribose 1-diphosphate + Xanthine -> Diphosphate + Xanthosine 5'-phosphate  (cytosol)
   Genes: WP_082726507.1

33. 5'-nucleotidase (XMP), EC 3.1.3.5
   H2O + Xanthosine 5'-phosphate -> Phosphate + Xanthosine  (cytosol)
   Genes: WP_082726038.1 or WP_082726108.1

34. Adenylate kinase, EC 2.7.4.3
   AMP + ATP <-> 2 ADP  (cytosol)
   Genes: WP_082725667.1

35. Adentylate kinase (GTP), EC 2.7.4.4
   AMP + GTP <-> ADP + GDP  (cytosol)
   Genes: WP_068136268.1 or WP_082725667.1

36. Adenylate cyclase, EC 4.6.1.1
   ATP -> CAMP + Diphosphate  (cytosol)

37. 3',5'-cyclic-nucleotide phosphodiesterase, EC 3.1.4.53
   CAMP + H2O -> AMP + H+  (cytosol)
   Genes: WP_082725939.1

38. Adenine phosphoribosyltransferase, EC 2.4.2.8
   Adenine + 5-Phospho-alpha-D-ribose 1-diphosphate -> AMP + Diphosphate  (cytosol)
   Genes: WP_068138848.1

39. Ap4A synthetase, EC 2.7.7
   2 ATP + H+ -> P1,P4-Bis(5'-adenosyl) tetraphosphate + Diphosphate  (cytosol)
   Genes: WP_068142140.1

40. Ap4A hydrolase, EC 3.6.1.41
   P1,P4-Bis(5'-adenosyl) tetraphosphate + H2O -> 2 ADP + 2 H+  (cytosol)

41. ATP amine hydrolysis (spontaneous), EC 3.5.4.18
   ATP + H+ + H2O -> ITP + Ammonium  (cytosol)
   Genes: none (spontaneous)

42. Adentylate kinase (ITP)
   AMP + ITP <-> ADP + IDP  (cytosol)
   Genes: WP_082725667.1

43. Nucleoside-triphosphatase (ITP), EC 3.6.1.5
   H2O + ITP -> H+ + IDP + Phosphate  (cytosol)
   Genes: WP_068141835.1 or WP_082726007.1

44. Nucleoside triphosphate pyrophosphorylase (itp), EC 3.6.1.8
   H2O + ITP -> H+ + IMP + Diphosphate  (cytosol)
   Genes: WP_068141625.1

45. Cytosine deaminase, EC 3.5.4.1
   Cytosine + H+ + H2O -> Ammonium + Uracil  (cytosol)
   Genes: WP_082726417.1

46. Cytidylate kinase (CMP), EC 2.7.4.25
   ATP + CMP <-> ADP + CDP  (cytosol)
   Genes: WP_068136748.1

47. Nucleoside-diphosphate kinase (ATP:CDP), EC 2.7.4.6
   ATP + CDP <-> ADP + CTP  (cytosol)
   Genes: WP_068140133.1

48. Nucleoside-triphosphatase (CTP), EC 3.6.1.5
   CTP + H2O -> CDP + H+ + Phosphate  (cytosol)
   Genes: WP_068141835.1 or WP_082726007.1

49. Pyruvate kinase(4), EC 2.7.1.40
   CDP + H+ + Phosphoenolpyruvate -> CTP + Pyruvate  (cytosol)
   Genes: WP_068135943.1

50. Nucleoside triphosphate pyrophosphorylase (ctp), EC 3.6.1.8
   CTP + H2O -> CMP + H+ + Diphosphate  (cytosol)
   Genes: WP_068141073.1 or WP_082726258.1 or WP_082726369.1

51. Ribonucleoside-diphosphate reductase (CDP), EC 1.17.4.1
   CDP + Reduced thioredoxin -> DCDP + H2O + Oxidized thioredoxin  (cytosol)
   Genes: WP_068136057.1 or WP_068138614.1 or WP_082725962.1

52. Cytidylate kinase (dCMP), EC 2.7.4.25
   ATP + DCMP <-> ADP + DCDP  (cytosol)
   Genes: WP_068136748.1

53. Nucleoside-diphosphate kinase (ATP:dCDP), EC 2.7.4.6
   ATP + DCDP <-> ADP + DCTP  (cytosol)
   Genes: WP_068140133.1

54. DCTP deaminase, EC 3.5.4.13
   DCTP + H+ + H2O -> DUTP + Ammonium  (cytosol)
   Genes: WP_068140050.1

55. DUTP diphosphatase, EC 3.6.1.23
   DUTP + H2O -> DUMP + H+ + Diphosphate  (cytosol)
   Genes: WP_068141073.1 or WP_082726369.1

56. 5'-nucleotidase (dUMP), EC 3.1.3.89
   DUMP + H2O -> Deoxyuridine + Phosphate  (cytosol)
   Genes: WP_082726038.1 or WP_082726108.1

57. Deoxyuridine kinase (ATP:Deoxyuridine), EC 2.7.1.21
   ATP + Deoxyuridine -> ADP + DUMP + H+  (cytosol)
   Genes: WP_082726396.1 or WP_082726517.1

58. Uridylate kinase (dUMP), EC 2.7.4.9
   ATP + DUMP <-> ADP + DUDP  (cytosol)
   Genes: WP_068136502.1 or WP_068136748.1 or WP_082726413.1

59. Nucleoside-diphosphate kinase (ATP:dUDP), EC 2.7.4.6
   ATP + DUDP <-> ADP + DUTP  (cytosol)
   Genes: WP_068140133.1

60. Nucleoside triphosphate pyrophosphorylase (dctp), EC 3.6.1.65
   DCTP + H2O -> DCMP + H+ + Diphosphate  (cytosol)
   Genes: WP_068141073.1 or WP_082726258.1 or WP_082726369.1

61. 5'-nucleotidase (dCMP), EC 3.1.3.89
   DCMP + H2O -> Deoxycytidine + Phosphate  (cytosol)
   Genes: WP_082726038.1 or WP_082726108.1

62. Deoxycytidine deaminase, EC 3.5.4.5
   Deoxycytidine + H+ + H2O -> Deoxyuridine + Ammonium  (cytosol)
   Genes: WP_068138867.1

63. Diguanylate cyclase
   2 GTP -> 2 Diphosphate + Cyclic diguanosine monophosphate  (cytosol)
   Genes: WP_068134747.1 or WP_068135625.1 or WP_068139586.1 or WP_068140774.1 or WP_082725692.1 or WP_082725770.1 or WP_082726316.1

64. GTP amine hydrolysis (spontaneous)
   GTP + H+ + H2O -> Ammonium + XTP  (cytosol)
   Genes: none (spontaneous)

65. Nucleoside triphosphate pyrophosphorylase (xtp), EC 3.6.1.66
   H2O + XTP -> H+ + Diphosphate + Xanthosine 5'-phosphate  (cytosol)
   Genes: WP_068141625.1

66. Linear diguanylate phosphodiesterase
   H2O + 5-Phosphoguanylyl(3->5)guanosine -> 2 GMP + H+  (cytosol)

67. Nucleoside-diphosphate kinase (ATP:GDP), EC 2.7.4.6
   ATP + GDP <-> ADP + GTP  (cytosol)
   Genes: WP_068140133.1

68. Nucleoside-diphosphate kinase (ATP:UDP), EC 2.7.4.6
   ATP + UDP <-> ADP + UTP  (cytosol)
   Genes: WP_068140133.1

69. Nucleoside triphosphate pyrophosphorylase (utp), EC 3.6.1.8
   H2O + UTP -> H+ + Diphosphate + UMP  (cytosol)
   Genes: WP_068141073.1

70. Nicotinate-nucleotide adenylyltransferase, EC 2.7.7.18
   ATP + H+ + Nicotinate D-ribonucleotide <-> Deamino-NAD+ + Diphosphate  (cytosol)
   Genes: WP_082726309.1

71. 5'-nucleotidase (CMP), EC 3.1.3.91
   CMP + H2O -> Cytidine + Phosphate  (cytosol)
   Genes: WP_082726038.1 or WP_082726108.1

72. Cytidine deaminase, EC 3.5.4.5
   Cytidine + H+ + H2O -> Ammonium + Uridine  (cytosol)
   Genes: WP_068138867.1

73. 5'-nucleotidase (AMP), EC 3.1.3.5
   AMP + H2O -> Adenosine + Phosphate  (cytosol)
   Genes: WP_082726038.1 or WP_082726108.1

74. Adenosine deaminase, EC 3.5.4.4
   Adenosine + H+ + H2O -> Inosine + Ammonium  (cytosol)
   Genes: WP_082726381.1

75. Adenosine kinase, EC 2.7.1.74
   Adenosine + ATP -> ADP + AMP + H+  (cytosol)
   Genes: WP_082725667.1

76. Nucleoside-triphosphatase (GTP), EC 3.6.5.6
   GTP + H2O -> GDP + H+ + Phosphate  (cytosol)
   Genes: WP_068141835.1 or WP_082726007.1

77. Nucleoside triphosphate pyrophosphorylase (gtp), EC 3.6.1.8
   GTP + H2O -> GMP + H+ + Diphosphate  (cytosol)
   Genes: WP_068141073.1 or WP_082726369.1

78. Nucleoside triphosphate pyrophosphorylase (atp), EC 3.6.1.8
   ATP + H2O -> AMP + H+ + Diphosphate  (cytosol)
   Genes: WP_068141073.1

79. Pyruvate kinase(2), EC 2.7.1.40
   H+ + Phosphoenolpyruvate + UDP -> Pyruvate + UTP  (cytosol)
   Genes: WP_068135943.1

80. Pyruvate kinase(3), EC 2.7.1.40
   GDP + H+ + Phosphoenolpyruvate -> GTP + Pyruvate  (cytosol)
   Genes: WP_068135943.1

81. Ribonucleoside-diphosphate reductase (ADP), EC 1.17.4.1
   ADP + Reduced thioredoxin -> DADP + H2O + Oxidized thioredoxin  (cytosol)
   Genes: WP_068136057.1 or WP_068138614.1 or WP_082725962.1

82. Deoxyadenylate kinase, EC 2.7.4.3
   ATP + DAMP <-> ADP + DADP  (cytosol)
   Genes: WP_082725667.1 or WP_082726424.1

83. Nucleoside-diphosphate kinase (ATP:dADP), EC 2.7.4.6
   ATP + DADP <-> ADP + DATP  (cytosol)
   Genes: WP_068140133.1

84. DATP amine hydrolysis (spontaneous)
   DATP + H+ + H2O -> DITP + Ammonium  (cytosol)
   Genes: none (spontaneous)

85. Nucleoside triphosphate pyrophosphorylase (ditp), EC 3.6.1.66
   DITP + H2O -> DIMP + H+ + Diphosphate  (cytosol)
   Genes: WP_068141625.1

86. 5'-nucleotidase (dIMP)
   DIMP + H2O -> Deoxyinosine + Phosphate  (cytosol)
   Genes: WP_082726038.1

87. Nucleoside triphosphate pyrophosphorylase (datp), EC 3.6.1.19
   DATP + H2O -> DAMP + H+ + Diphosphate  (cytosol)
   Genes: WP_068141073.1

88. 5'-nucleotidase (dAMP), EC 3.1.3.89
   DAMP + H2O -> Deoxyadenosine + Phosphate  (cytosol)
   Genes: WP_082726038.1 or WP_082726108.1

89. Deoxyadenosine deaminase, EC 3.5.4.4
   Deoxyadenosine + H+ + H2O -> Deoxyinosine + Ammonium  (cytosol)
   Genes: WP_082726381.1

90. Ribonucleoside-diphosphate reductase (GDP), EC 1.17.4.1
   GDP + Reduced thioredoxin -> DGDP + H2O + Oxidized thioredoxin  (cytosol)
   Genes: WP_068136057.1 or WP_068138614.1 or WP_082725962.1

91. Nucleoside-diphosphate kinase (ATP:dGDP), EC 2.7.4.6
   ATP + DGDP <-> ADP + DGTP  (cytosol)
   Genes: WP_068140133.1

92. Nucleoside triphosphate pyrophosphorylase (dgtp), EC 3.6.1.19
   DGTP + H2O -> DGMP + H+ + Diphosphate  (cytosol)
   Genes: WP_068141073.1 or WP_082726369.1

93. 5'-nucleotidase (dGMP), EC 3.1.3.89
   DGMP + H2O -> Deoxyguanosine + Phosphate  (cytosol)
   Genes: WP_082726038.1 or WP_082726108.1

94. Nucleoside triphosphate tripolyhydrolase, EC 3.1.5.1
   DGTP + H2O -> Deoxyguanosine + Inorganic triphosphate  (cytosol)
   Genes: WP_082726094.1

95. Ribonucleoside-diphosphate reductase (UDP), EC 1.17.4.1
   Reduced thioredoxin + UDP -> DUDP + H2O + Oxidized thioredoxin  (cytosol)
   Genes: WP_068136057.1 or WP_068138614.1 or WP_082725962.1

96. DTMP kinase, EC 2.7.4.9
   ATP + DTMP <-> ADP + DTDP  (cytosol)
   Genes: WP_082726413.1

97. Nucleoside-diphosphate kinase (ATP:dTDP), EC 2.7.4.6
   ATP + DTDP <-> ADP + DTTP  (cytosol)
   Genes: WP_068140133.1

98. Nucleoside triphosphate pyrophosphorylase (dttp), EC 3.6.1.19
   DTTP + H2O -> DTMP + H+ + Diphosphate  (cytosol)
   Genes: WP_068141073.1 or WP_082726369.1

99. 5'-nucleotidase (dTMP), EC 3.1.3.89
   DTMP + H2O -> Phosphate + Thymidine  (cytosol)
   Genes: WP_082726038.1 or WP_082726108.1

100. Thymidine kinase (ATP:thymidine), EC 2.7.1.21
   ATP + Thymidine -> ADP + DTMP + H+  (cytosol)
   Genes: WP_082726396.1 or WP_082726517.1